A KEGG organism pathway
Organism: Vulcanimicrobium alpinum (Prokaryotes > Bacteria > Vulcanimicrobiota > Vulcanimicrobium)
Derived from the reference map by orthology, which does not show that the pathway is active here.

[Reaction sequence 1]
Step 1: beta-D-Glucose 6-phosphate => D-Glucono-1,5-lactone 6-phosphate. beta-D-Glucose 6-phosphate + NADP+ <=> D-Glucono-1,5-lactone 6-phosphate + NADPH + H+ (R02736, EC 1.1.1.363, 1.1.1.49). Catalysed by glucose-6-phosphate 1-dehydrogenase: zwf (WPS_13940). Alternatively: beta-D-Glucose 6-phosphate + NAD+ <=> D-Glucono-1,5-lactone 6-phosphate + NADH + H+ (R10907, EC 1.1.1.363). Catalysed by glucose-6-phosphate 1-dehydrogenase: zwf.
Step 2: D-Glucono-1,5-lactone 6-phosphate => 6-Phospho-D-gluconate. D-Glucono-1,5-lactone 6-phosphate + H2O <=> 6-Phospho-D-gluconate (R02035, EC 3.1.1.31). Catalysed by 6-phosphogluconolactonase: WPS_13880.
Step 3: 6-Phospho-D-gluconate => D-Ribulose 5-phosphate. 6-Phospho-D-gluconate + NADP+ <=> D-Ribulose 5-phosphate + CO2 + NADPH + H+ (R01528, EC 1.1.1.44). Catalysed by 6-phosphogluconate dehydrogenase: WPS_13950. Alternatively: 6-Phospho-D-gluconate + NAD+ <=> D-Ribulose 5-phosphate + CO2 + NADH + H+ (R10221, EC 1.1.1.343). Catalysed by 6-phosphogluconate dehydrogenase: WPS_13950.
Step 4: D-Ribulose 5-phosphate <=> D-Xylulose 5-phosphate (R01529, EC 5.1.3.1). Catalysed by ribulose-phosphate 3-epimerase: WPS_14110.
Step 5: From the product of step 3: D-Ribulose 5-phosphate <=> D-Ribose 5-phosphate. D-Ribose 5-phosphate <=> D-Ribulose 5-phosphate (R01056, EC 5.3.1.6). Catalysed by ribose 5-phosphate isomerase A: rpiA (WPS_03140); ribose 5-phosphate isomerase B: WPS_04460.
Step 6: D-Ribose 5-phosphate + D-Xylulose 5-phosphate <=> Sedoheptulose 7-phosphate + D-Glyceraldehyde 3-phosphate. Sedoheptulose 7-phosphate + D-Glyceraldehyde 3-phosphate <=> D-Ribose 5-phosphate + D-Xylulose 5-phosphate (R01641, EC 2.2.1.1). Catalysed by transketolase: WPS_11240, WPS_11250, WPS_13970, WPS_24510, WPS_24520, WPS_33780.
Step 7: Sedoheptulose 7-phosphate + D-Glyceraldehyde 3-phosphate <=> D-Erythrose 4-phosphate + D-Fructose 6-phosphate (R08575, EC 2.2.1.2). Catalysed by transaldolase / glucose-6-phosphate isomerase: WPS_13960.
Step 8: D-Erythrose 4-phosphate + D-Xylulose 5-phosphate <=> D-Fructose 6-phosphate + D-Glyceraldehyde 3-phosphate. D-Fructose 6-phosphate + D-Glyceraldehyde 3-phosphate <=> D-Erythrose 4-phosphate + D-Xylulose 5-phosphate (R01067, EC 2.2.1.1). Catalysed by transketolase: WPS_11240, WPS_11250, WPS_13970, WPS_24510, WPS_24520, WPS_33780.
Step 9: D-Fructose 6-phosphate <=> alpha-D-Glucose 6-phosphate. alpha-D-Glucose 6-phosphate <=> D-Fructose 6-phosphate (R13199, EC 5.3.1.9). Catalysed by transaldolase / glucose-6-phosphate isomerase: WPS_13960.
Step 10: alpha-D-Glucose 6-phosphate <=> beta-D-Glucose 6-phosphate (R02739, EC 5.3.1.9). Catalysed by transaldolase / glucose-6-phosphate isomerase: WPS_13960.

[Further reactions]
- D-Fructose 6-phosphate => D-Fructose 1,6-bisphosphate. ATP + D-Fructose 6-phosphate <=> ADP + D-Fructose 1,6-bisphosphate (R00756, EC 2.7.1.11). Catalysed by ATP-dependent phosphofructokinase / diphosphate-dependent phosphofructokinase: pfp (WPS_18780).
- D-Fructose 1,6-bisphosphate <=> D-Glyceraldehyde 3-phosphate. D-Fructose 1,6-bisphosphate <=> Glycerone phosphate + D-Glyceraldehyde 3-phosphate (R01068, EC 4.1.2.13). Catalysed by fructose-bisphosphate aldolase, class I: WPS_33790; fructose-bisphosphate aldolase, class I: fbaB (WPS_22740).
- D-Ribose 5-phosphate <=> 5-Phospho-alpha-D-ribose 1-diphosphate. ATP + D-Ribose 5-phosphate <=> AMP + 5-Phospho-alpha-D-ribose 1-diphosphate (R01049, EC 2.7.6.1). Catalysed by ribose-phosphate pyrophosphokinase: prs (WPS_31070).
- D-Glyceraldehyde => D-Glycerate. D-Glyceraldehyde + H2O + Oxidized ferredoxin <=> D-Glycerate + H+ + Reduced ferredoxin (R08571, EC 1.2.7.5). Catalysed by aldehyde:ferredoxin oxidoreductase: WPS_18900.
- D-Fructose 6-phosphate <=> D-Fructose 1,6-bisphosphate. Diphosphate + D-Fructose 6-phosphate <=> Orthophosphate + D-Fructose 1,6-bisphosphate (R00764, EC 2.7.1.90). Catalysed by ATP-dependent phosphofructokinase / diphosphate-dependent phosphofructokinase: pfp.
- D-Fructose 1,6-bisphosphate => D-Fructose 6-phosphate. D-Fructose 1,6-bisphosphate + H2O <=> D-Fructose 6-phosphate + Orthophosphate (R00762, EC 3.1.3.11). Catalysed by fructose-1,6-bisphosphatase II: glpX (WPS_08110).
- alpha-D-Glucose 6-phosphate <=> beta-D-Fructose 6-phosphate (R02740, EC 5.3.1.9). Catalysed by transaldolase / glucose-6-phosphate isomerase: WPS_13960.
- D-Gluconic acid => 6-Phospho-D-gluconate. ATP + D-Gluconic acid <=> ADP + 6-Phospho-D-gluconate (R01737, EC 2.7.1.12). Catalysed by gluconokinase: WPS_34280.
- D-Gluconic acid <=> 2-Keto-D-gluconic acid. D-Gluconic acid + NADP+ <=> 2-Keto-D-gluconic acid + NADPH + H+ (R01739, EC 1.1.1.215). Catalysed by glyoxylate/hydroxypyruvate/2-ketogluconate reductase: WPS_08470.
- alpha-D-Ribose 1-phosphate <=> D-Ribose 5-phosphate (R01057, EC 5.4.2.7). Catalysed by phosphopentomutase: deoB (WPS_29530).
- 2-Deoxy-D-ribose 1-phosphate <=> 2-Deoxy-D-ribose 5-phosphate (R02749, EC 5.4.2.7). Catalysed by phosphopentomutase: deoB.
- 2-Deoxy-D-ribose 5-phosphate <=> D-Glyceraldehyde 3-phosphate. 2-Deoxy-D-ribose 5-phosphate <=> D-Glyceraldehyde 3-phosphate + Acetaldehyde (R01066, EC 4.1.2.4). Catalysed by deoxyribose-phosphate aldolase: WPS_16910.

[Other genes on the map]
- WPS_05140: glucose dehydrogenase [K22969; EC 1.1.1.47]

[Compounds on the reference map, across all species]
Pyruvate; D-Glucose; D-Fructose 6-phosphate; D-Ribose 5-phosphate; D-Glyceraldehyde 3-phosphate; 5-Phospho-alpha-D-ribose 1-diphosphate; D-Ribose; 3-Phospho-D-glycerate; D-Glucono-1,5-lactone; D-Ribulose 5-phosphate; 2-Dehydro-3-deoxy-D-gluconate; beta-D-Glucose; D-Xylulose 5-phosphate; D-Gluconic acid; D-Glycerate; D-Erythrose 4-phosphate; 6-Phospho-D-gluconate; D-Fructose 1,6-bisphosphate; D-Glyceraldehyde; alpha-D-Ribose 1-phosphate; 2-Phospho-D-glycerate; alpha-D-Glucose 6-phosphate; 2-Deoxy-D-ribose 1-phosphate; 2-Deoxy-D-ribose 5-phosphate; D-Ribose 1,5-bisphosphate; beta-D-Glucose 6-phosphate; D-Ribulose 1,5-bisphosphate; 6-Phospho-2-dehydro-D-gluconate; D-Glucono-1,5-lactone 6-phosphate; Deoxyribose; Sedoheptulose; 2-Amino-2-deoxy-D-gluconate; 2-Dehydro-3-deoxy-6-phospho-D-gluconate; Sedoheptulose 7-phosphate; D-arabino-Hex-3-ulose 6-phosphate; 2-Keto-D-gluconic acid; D-Glucosaminate-6-phosphate

This pathway is Pentose phosphate pathway - Vulcanimicrobium alpinum.
KEGG pathway vab00030
Class: Metabolism > Carbohydrate metabolism

The pentose phosphate pathway is a process of glucose turnover that produces NADPH as reducing equivalents and pentoses as essential parts of nucleotides. There are two different phases in the pathway. One is irreversible oxidative phase in which glucose-6P is converted to ribulose-5P by oxidative decarboxylation, and NADPH is generated. The other is reversible non-oxidative phase in which phosphorylated sugars are interconverted to generate xylulose-5P, ribulose-5P, and ribose-5P. Phosphoribosyl pyrophosphate (PRPP) formed from ribose-5P is an activated compound used in the biosynthesis of histidine and purine/pyrimidine nucleotides. This pathway map also shows the Entner-Doudoroff pathway where 6-P-gluconate is dehydrated and then cleaved into pyruvate and glyceraldehyde-3P.

[Modules complete in this genome]
- Pentose phosphate pathway (Pentose phosphate cycle) (M00004)
- PRPP biosynthesis, ribose-5P => PRPP (M00005)
- Pentose phosphate pathway, oxidative phase, glucose-6P => ribulose-5P (M00006)
- Pentose phosphate pathway, non-oxidative phase, fructose-6P => ribose-5P (M00007)

[Related pathways]
- Glycolysis / Gluconeogenesis; Pentose and glucuronate interconversions; Galactose metabolism; Purine metabolism; Pyrimidine metabolism; Histidine metabolism; Glyoxylate and dicarboxylate metabolism; Vitamin B6 metabolism
